Organism: Crassostrea virginica. Proteins placed by automatic annotation (unreviewed entries).

Member: alkylglycerone-phosphate synthase (EC 2.5.1.26). Genes: LOC111104633 (A0A8B8ASN0)
  a long chain fatty alcohol + a 1-acylglycerone 3-phosphate = a 1-O-alkylglycerone 3-phosphate + a long-chain fatty acid + H(+) [RHEA:36171]

Pathway: ether lipid biosynthesis (glycerolipid metabolism) in Crassostrea virginica.
